Cobalamine/B12 biosynthesis in Austwickia chelonae LK16-18

Genome GCF_003391095.1 (Actinomycetota); 20 of 24 orthologous groups present.

- CysG, Uroporphyrinogen-III C-methyltransferase (COG0007; EC 2.1.1.107): DX923_RS02775 (WP_116112528.1, 541 aa), DX923_RS10760 (WP_116114790.1, 340 aa)
- CobF, Precorrin-2 methylase (COG2243; EC 2.1.1.130): DX923_RS01885 (WP_116112292.1, 259 aa), DX923_RS10900 (WP_116114840.1, 516 aa), DX923_RS12915 (WP_116115524.1, 260 aa)
- CobJ, Precorrin-3B methylase (COG1010; EC 2.1.1.131): DX923_RS01900 (WP_116112295.1, 632 aa), DX923_RS10900 (WP_116114840.1, 516 aa)
- CobM, Precorrin-4 methylase (COG2875; EC 2.1.1.133;EC 2.1.1.271): DX923_RS01890 (WP_116112293.1, 301 aa), DX923_RS10810 (WP_116114810.1, 255 aa)
- CobK, Precorrin-6x reductase (COG2099; EC 1.3.1.54): DX923_RS10755 (WP_116116288.1, 262 aa)
- CobL, Precorrin-6B methylase 1 (COG2241; EC 2.1.1.132): DX923_RS05555 (WP_162872797.1, 402 aa), DX923_RS10805 (WP_116114808.1, 425 aa), DX923_RS16455 (WP_205413087.1, 378 aa)
- CobL, Precorrin-6B methylase 2 (COG2242; EC 2.1.1.132): DX923_RS02880 (WP_116112556.1, 427 aa), DX923_RS05555 (WP_162872797.1, 402 aa), DX923_RS10805 (WP_116114808.1, 425 aa)
- CobH, Precorrin-8X methylmutase CbiC/CobH (COG2082; EC 5.4.99.61): DX923_RS01910 (WP_116112298.1, 219 aa), DX923_RS10905 (WP_116114842.1, 222 aa)
- CobB, Cobyrinic acid a,c-diamide synthase (COG1797; EC 6.3.5.9;EC6.3.5.11): DX923_RS01945 (WP_116112305.1, 861 aa)
- CobN, Cobalamin biosynthesis protein CobN, Mg-chelatase (COG1429; EC 6.6.1.2): DX923_RS10915 (WP_116114846.1, 1251 aa), DX923_RS12310 (WP_116115328.1, 1288 aa)
- BtuR, ATP:corrinoid adenosyltransferase (COG2109; EC 2.5.1.17): DX923_RS10765 (WP_116114792.1, 203 aa)
- PduO, Cob(II)alamin adenosyltransferase (COG2096; EC 2.5.1.17): DX923_RS03820 (WP_116112818.1, 224 aa)
- CobQ, Cobyric acid synthase (COG1492; EC 6.3.5.10): DX923_RS01850 (WP_116112281.1, 507 aa)
- CbiB, Cobalamin biosynthesis protein CobD/CbiB (COG1270; EC 6.3.1.10): DX923_RS01845 (WP_116112279.1, 321 aa)
- CobU, Adenosyl cobinamide kinase/adenosyl cobinamide phosphate guanylyltransferase (COG2087; EC 2.7.7.62;EC 2.7.1.156): DX923_RS07600 (WP_116113839.1, 201 aa)
- CobS, Cobalamin synthase CobS (adenosylcobinamide-GDP ribazoletransferase) (COG0368; EC 2.7.8.26): DX923_RS02870 (WP_116112553.1, 283 aa)
- SirB, Sirohydrochlorin ferrochelatase (COG2138; EC 4.99.1.3): DX923_RS01905 (WP_116112297.1, 416 aa)
- CbiG, Cobalt-precorrin 5A hydrolase (COG2073; EC 3.7.1.12): DX923_RS01900 (WP_116112295.1, 632 aa)
- CobT, NaMN:DMB phosphoribosyltransferase (COG2038; EC 2.4.2.21): DX923_RS02875 (WP_116112555.1, 378 aa), DX923_RS04735 (WP_116113064.1, 597 aa)
- CbiZ, Adenosylcobinamide hydrolase (COG1865; EC 3.5.1.90): DX923_RS12325 (WP_116115335.1, 384 aa)
Not found in this genome: CobT2 (COG4547), CobY (COG2266), CbiK (COG4822), CbiD (COG1903)
